Nitrotoluene degradation - Denitratisoma sp. DHT3
KEGG pathway deni00633
Organism: Denitratisoma sp. DHT3 (Prokaryotes > Bacteria > Betaproteobacteria > Denitratisoma)
Projected from a reference pathway through KEGG orthologs, so not all of it need apply to this organism.
Only part of this genome's gene assignments is listed here.
Class: Metabolism > Xenobiotics biodegradation and metabolism

[Reactions]
  2,4-Diamino-6-nitrotoluene <=> 2,4-Diamino-6-hydroxylaminotoluene (R08034, EC 1.2.7.1). Catalysed by pyruvate ferredoxin oxidoreductase alpha subunit: porA (B9N43_01495).
